(R)-pantothenate biosynthesis in Arsenicibacter rosenii

Class: Cofactor biosynthesis. Proteins placed by automatic annotation (unreviewed entries).

Sub-pathway: (R)-pantoate from 3-methyl-2-oxobutanoate
Step 1 of 2: 3-methyl-2-oxobutanoate hydroxymethyltransferase (EC 2.1.2.11). Genes: panB (BLX24_17570, A0A1S2VHL4)
  (6R)-5,10-methylene-5,6,7,8-tetrahydrofolate + 3-methyl-2-oxobutanoate + H2O = 2-dehydropantoate + (6S)-5,6,7,8-tetrahydrofolate [RHEA:11824]

Sub-pathway: beta-alanine from L-aspartate
Step 1 of 1: aspartate 1-decarboxylase (EC 4.1.1.11). Genes: panD (BLX24_15495, A0A1S2VI12)
  L-aspartate + H(+) = beta-alanine + CO2 [RHEA:19497]

Sub-pathway: (R)-pantothenate from (R)-pantoate and beta-alanine
Step 1 of 1: pantoate--beta-alanine ligase (AMP-forming) (EC 6.3.2.1). Genes: panC (BLX24_15500, A0A1S2VJI6)
  (R)-pantoate + beta-alanine + ATP = (R)-pantothenate + AMP + diphosphate + H(+) [RHEA:10912]
